Coenzyme F420 biosynthesis in Georgenia thermotolerans

Class: Cofactor biosynthesis. Proteins placed by automatic annotation (unreviewed entries).

Member: phosphoenolpyruvate guanylyltransferase (EC 2.7.7.105). Genes: cofC (GB883_03575, A0A7J5UTB9)
  phosphoenolpyruvate + GTP + H(+) = enolpyruvoyl-2-diphospho-5'-guanosine + diphosphate [RHEA:30519]
